Path2Models BMID000000141765: Reactions with no subsystem (part 4 of 6)
Organism: Pseudoalteromonas sp. (strain SM9913)
809 reactions and 514 genes.

- glutathione + RX <=> HX + a glutathione-toxin conjugate in the intracellular. MNXR20437_i (EC 2.5.1.18), encoded by MetaCyc_GH93_3329_MONOMER or MetaCyc_GH93_3437_MONOMER or MetaCyc_GH93_963_MONOMER or MetaCyc_GH93_1767_MONOMER or MetaCyc_GH93_529_MONOMER or MetaCyc_GH93_581_MONOMER.
- H2O + S-(2-hydroxyacyl)glutathione <=> glutathione + 2-hydroxy carboxylate in the intracellular. S-(2-Hydroxyacyl)glutathione hydrolase (EC 3.1.2.6), encoded by MetaCyc_GH93_1107_MONOMER or MetaCyc_GH93_1460_MONOMER.
- H(+) + NADPH + selenodiglutathione(2-) <=> H(+) + NADP(+) + glutathione + glutathioselenol(1-) in the intracellular. MNXR62701_i, no gene assigned.
- 2 H2O + NADP(+) + ergosta-5,7,24(28)-trien-3beta-ol <=> H(+) + dioxygen + episterol + NADPH in the intracellular. MNXR55132_i, encoded by MetaCyc_GH93_3455_MONOMER.
- 2 H(+) + dioxygen + L-tryptophan zwitterion <=> N-formylkynurenine in the intracellular. MNXR37809_i (EC 1.13.11.11, 1.13.11.52), no gene assigned.
- H2O + N-formylkynurenine <=> 3 H(+) + L-kynurenine zwitterion + formate in the intracellular. MNXR37029_i (EC 3.5.1.9), encoded by MetaCyc_GH93_3070_MONOMER.
- H(+) + N(2)-formyl-N(1)-(5-phospho-D-ribosyl)glycinamide(2-) + ADP + phosphate <=> ATP + formate + N(1)-(5-phospho-D-ribosyl)glycinamide(1-) in the intracellular. glycinamide ribonucleotide transformylase (EC 2.1.2.-), encoded by MetaCyc_GH93_1120_MONOMER.
- H2O + GTP <=> H(+) + diphosphate(3-) + 7,8-dihydro-D-neopterin 2',3'-cyclic phosphate(1-) + formate in the intracellular. MNXR20824_i (EC 3.5.4.n2), encoded by MetaCyc_GH93_603_MONOMER.
- 2 H(+) + H2O + dioxygen + 4-Imidazolone-5-propanoate <=> NH4(+) + formate + 4-oxoglutaramate in the intracellular. MNXR63351_i, no gene assigned.
- H2O + formyl-isoglutamine <=> formate + L-isoglutamine in the intracellular. MNXR22864_i, no gene assigned.
- H2O + GTP <=> H(+) + formate + 7,8-dihydroneopterin 3'-triphosphate(4-) in the intracellular. GTP 7,8-8,9-dihydrolase (EC 3.5.4.16), encoded by MetaCyc_GH93_603_MONOMER or MetaCyc_GH93_78_MONOMER.
- 2 H(+) + carbamoyl phosphate(2-) + 2 ADP + phosphate <=> NH4(+) + 2 ATP + bicarbonate in the intracellular. R07641 (EC 6.3.4.16, 6.3.5.5), encoded by MetaCyc_GH93_1805_MONOMER or MetaCyc_GH93_1806_MONOMER.
- oxaloacetate + phosphate <=> bicarbonate + phosphoenolpyruvate in the intracellular. MNXR6776_i (EC 4.1.1.31), encoded by MetaCyc_GH93_3565_MONOMER.
- H(+) + ADP + phosphate + 3-methylglutaconyl-CoA <=> ATP + bicarbonate + 3-methylcrotonyl-CoA in the intracellular. MNXR62030_i (EC 6.4.1.4), encoded by MetaCyc_GH93_1517_MONOMER or MetaCyc_GH93_1519_MONOMER.
- H(+) + a carboxylated-biotinylated [BCCP dimer] + ADP + phosphate <=> ATP + bicarbonate + a biotinylated [BCCP dimer] in the intracellular. MNXR20175_i (EC 6.3.4.14), encoded by MetaCyc_GH93_2861_MONOMER.
- H(+) + ADP + phosphate + malonyl-CoA <=> acetyl-CoA(4-) + ATP + bicarbonate in the intracellular. MNXR61852_i (EC 6.4.1.2), encoded by MetaCyc_GH93_2862_MONOMER or MetaCyc_GH93_2103_MONOMER or MetaCyc_GH93_2170_MONOMER.
- CoA + 3-oxo-fatty acyl-CoA(4-) <=> acetyl-CoA(4-) + a 2,3,4-saturated fatty acyl CoA in the intracellular. MNXR61995_i (EC 2.3.1.16), encoded by MetaCyc_GH93_11_MONOMER or MetaCyc_GH93_1051_MONOMER.
- CoA + 3-oxodecanoyl-CoA <=> acetyl-CoA(4-) + octanoyl-CoA(4-) in the intracellular. MNXR63113_i (EC 2.3.1.16), no gene assigned.
- CoA + 4-hydroxybenzoyl-acetyl-CoA <=> acetyl-CoA(4-) + 4-hydroxybenzoyl-CoA(4-) in the intracellular. MNXR21332_i (EC 2.3.1.16), encoded by MetaCyc_GH93_11_MONOMER or MetaCyc_GH93_1051_MONOMER.
- CoA + 3-oxohexanoyl-CoA <=> acetyl-CoA(4-) + butanoyl-CoA in the intracellular. MNXR62627_i (EC 2.3.1.16), no gene assigned.
- CoA + 3,22-dioxochol-4-en-24-oyl-CoA <=> acetyl-CoA(4-) + 3-oxo-23,24-bisnorchol-4-en-22-oyl-CoA in the intracellular. MNXR22325_i (EC 2.3.1.16), encoded by MetaCyc_GH93_11_MONOMER or MetaCyc_GH93_1051_MONOMER.
- CoA + acetoacetyl-CoA <=> 2 acetyl-CoA(4-) in the intracellular. MNXR61851_i (EC 2.3.1.9), encoded by MetaCyc_GH93_1522_MONOMER or MetaCyc_GH93_1586_MONOMER.
- CoA + 2-methylacetoacetyl-CoA(4-) <=> acetyl-CoA(4-) + propanoyl-CoA in the intracellular. MNXR62028_i (EC 2.3.1.9), encoded by MetaCyc_GH93_1522_MONOMER or MetaCyc_GH93_1586_MONOMER.
- CoA + β-ketovaleryl-CoA <=> acetyl-CoA(4-) + propanoyl-CoA in the intracellular. MNXR62625_i (EC 2.3.1.9), encoded by MetaCyc_GH93_1522_MONOMER or MetaCyc_GH93_1586_MONOMER.
- H2O + oxaloacetate + propanoyl-CoA <=> H(+) + CoA + (2S,3S)-2-methylcitrate(3-) in the intracellular. MNXR61478_i (EC 2.3.3.5), encoded by MetaCyc_GH93_1315_MONOMER.
- CoA + a ribosomal protein-N-acetyl-L-alanine <=> acetyl-CoA(4-) + a ribosomal protein-L-alanine in the intracellular. MNXR19372_i (EC 2.3.1.128), encoded by MetaCyc_GH93_1577_MONOMER.
- CoA + 1-O-acetylmaltose <=> acetyl-CoA(4-) + beta-maltose in the intracellular. MNXR37180_i (EC 2.3.1.79), encoded by MetaCyc_GH93_3146_MONOMER.
- beta-D-glucose + alpha-maltotetraose <=> alpha-maltotriose + beta-maltose in the intracellular. MNXR39730_i (EC 2.4.1.25), encoded by MetaCyc_GH93_3686_MONOMER.
- linear maltodextrin + alpha-D-glucose <=> linear maltodextrin + beta-maltose in the intracellular. MNXR62566_i (EC 2.4.1.25), encoded by MetaCyc_GH93_3686_MONOMER.
- linear maltodextrin + phosphate <=> linear maltodextrin + alpha-D-glucose 1-phosphate(2-) in the intracellular. 1,4-alpha-D-Glucan:orthophosphate alpha-D-glucosyltransferase (EC 2.4.1.1), encoded by MetaCyc_GH93_3689_MONOMER.
- H2O + alpha-D-glucose 1-phosphate(2-) <=> D-glucopyranose + phosphate in the intracellular. D-Glucose-1-phosphate phosphohydrolase (EC 3.1.3.10), no gene assigned.
- alpha-maltotriose + glucan <=> D-glucopyranose + glucan in the intracellular. MNXR62592_i (EC 2.4.1.25), encoded by MetaCyc_GH93_3686_MONOMER.
- a long-linear glucan + phosphate <=> a long-linear glucan + alpha-D-glucose 1-phosphate(2-) in the intracellular. MNXR37629_i (EC 2.4.1.1), encoded by MetaCyc_GH93_3689_MONOMER.
- a long-linear glucan + alpha-D-glucose <=> a short glucan in the intracellular. MNXR22483_i (EC 2.4.1.25), encoded by MetaCyc_GH93_3686_MONOMER.
- alpha-maltotetraose + alpha-D-glucose 1-phosphate(2-) <=> glycogen + phosphate in the intracellular. MNXR37145_i (EC 2.4.1.1), encoded by MetaCyc_GH93_3689_MONOMER.
- limit dextrin + alpha-D-glucose 1-phosphate(2-) <=> glycogen + phosphate in the intracellular. MNXR61973_i (EC 2.4.1.1), encoded by MetaCyc_GH93_3689_MONOMER.
- glycogen <=> a glucosylated glycogenin in the intracellular. MNXR22897_i (EC 2.4.1.18), encoded by MetaCyc_GH93_3687_MONOMER.
- alpha-D-glucose <=> glycogen in the intracellular. MNXR61970_i (EC 2.4.1.18), encoded by MetaCyc_GH93_3685_MONOMER or MetaCyc_GH93_3687_MONOMER.
- H2O + glycogen <=> beta-D-glucose + glycogen in the intracellular. MNXR19760_i (EC 3.2.1.3), encoded by MetaCyc_GH93_1405_MONOMER.
- beta-D-glucose + a debranched limit dextrin <=> a limit dextrin with short branches + H2O in the intracellular. MNXR19762_i (EC 3.2.1.33), no gene assigned.
- limit dextrin <=> a limit dextrin with short branches in the intracellular. MNXR63669_i (EC 2.4.1.25), encoded by MetaCyc_GH93_3686_MONOMER.
- beta-D-glucose + a 1,4-β-D-glucan <=> a 1,4-β-D-glucan in the intracellular. MNXR19791_i (EC 3.2.1.74), encoded by MetaCyc_GH93_672_MONOMER.
- H2O + neolinustatin <=> beta-D-glucose + lotaustralin in the intracellular. MNXR63104_i (EC 3.2.1.21), encoded by MetaCyc_GH93_672_MONOMER or MetaCyc_GH93_674_MONOMER.
- beta-D-glucose + a non glucosylated glucose acceptor <=> beta-D-glucoside + H2O in the intracellular. MNXR49061_i (EC 3.2.1.21), encoded by MetaCyc_GH93_672_MONOMER or MetaCyc_GH93_674_MONOMER.
- 2 beta-D-glucose <=> beta-cellobiose + H2O in the intracellular. cellobiose glucohydrolase (EC 3.2.1.108, 3.2.1.21, 3.2.1.74), encoded by MetaCyc_GH93_672_MONOMER or MetaCyc_GH93_674_MONOMER.
- H2O + linustatin <=> beta-D-glucose + linamarin in the intracellular. MNXR63103_i (EC 3.2.1.21), encoded by MetaCyc_GH93_672_MONOMER or MetaCyc_GH93_674_MONOMER.
- H2O + cis-beta-D-glucosyl-2-hydroxycinnamate <=> beta-D-glucose + cis-2-coumarate in the intracellular. MNXR23025_i (EC 3.2.1.21), encoded by MetaCyc_GH93_672_MONOMER or MetaCyc_GH93_674_MONOMER.
- H2O + (R)-4-hydroxymandelonitrile beta-D-glucoside <=> beta-D-glucose + hydrogen cyanide + 4-hydroxybenzaldehyde in the intracellular. MNXR63102_i (EC 3.2.1.21), encoded by MetaCyc_GH93_672_MONOMER or MetaCyc_GH93_674_MONOMER.
- H2O + a 1,3-β-D-glucan <=> beta-D-glucose + a 1,3-β-D-glucan in the intracellular. MNXR19767_i (EC 3.2.1.39), encoded by MetaCyc_GH93_3454_MONOMER.
- H2O + a debranched limit dextrin <=> beta-D-glucose in the intracellular. MNXR23576_i (EC 3.2.1.3), encoded by MetaCyc_GH93_1405_MONOMER.
- beta-D-glucose + alpha-D-glucose <=> alpha,alpha-trehalose + H2O in the intracellular. MNXR13851_i (EC 3.2.1.28), encoded by MetaCyc_GH93_3422_MONOMER.
- H(+) + pyruvate + isothiocyanic acid <=> H(+) + 3-mercaptopyruvate + hydrogen cyanide in the intracellular. 3-mercaptopyruvate:cyanide sulfurtransferase (EC 2.8.1.2), encoded by MetaCyc_GH93_359_MONOMER.
- alpha-D-glucose 1-phosphate(2-) <=> a debranched limit dextrin + phosphate in the intracellular. MNXR37839_i (EC 2.4.1.1), encoded by MetaCyc_GH93_3689_MONOMER.
- H2O + limit dextrin <=> alpha-maltotetraose + a debranched limit dextrin in the intracellular. MNXR63884_i (EC 3.2.1.33), encoded by MetaCyc_GH93_3688_MONOMER.
- alpha-maltotriose + alpha-D-glucose 1-phosphate(2-) <=> alpha-maltotetraose + phosphate in the intracellular. MNXR39737_i (EC 2.4.1.1), encoded by MetaCyc_GH93_3689_MONOMER.
- a linear malto-oligosaccharide + phosphate <=> a linear malto-oligosaccharide + alpha-D-glucose 1-phosphate(2-) in the intracellular. MNXR37560_i (EC 2.4.1.1), encoded by MetaCyc_GH93_3689_MONOMER.
- phosphate + alpha-D-glucose <=> alpha-D-glucose 1-phosphate(2-) + alpha-D-glucose in the intracellular. MNXR63885_i (EC 2.4.1.1), encoded by MetaCyc_GH93_3689_MONOMER.
- ADP + alpha-D-glucose <=> ADP-D-glucose + alpha-D-glucose in the intracellular. MNXR61972_i (EC 2.4.1.21), encoded by MetaCyc_GH93_3691_MONOMER.
- alpha-D-glucose <=> starch in the intracellular. MNXR63373_i (EC 2.4.1.18), encoded by MetaCyc_GH93_3685_MONOMER or MetaCyc_GH93_3687_MONOMER.
- H2O + alpha-maltotriose <=> beta-maltose + alpha-D-glucose in the intracellular. MNXR39720_i (EC 3.2.1.20), encoded by MetaCyc_GH93_1399_MONOMER or MetaCyc_GH93_1406_MONOMER or MetaCyc_GH93_2959_MONOMER.
- H2O + alpha-D-glucose <=> alpha-D-glucose + alpha-D-glucose in the intracellular. MNXR62020_i (EC 3.2.1.20), encoded by MetaCyc_GH93_1399_MONOMER or MetaCyc_GH93_1406_MONOMER or MetaCyc_GH93_2959_MONOMER.
- H2O + alpha-maltose <=> 2 alpha-D-glucose in the intracellular. MNXR14493_i (EC 3.2.1.107, 3.2.1.20, 3.2.1.22, 3.2.1.48, 3.2.1.84), encoded by MetaCyc_GH93_1399_MONOMER or MetaCyc_GH93_1406_MONOMER or MetaCyc_GH93_2959_MONOMER.
- beta-D-glucose 1-phosphate(2-) <=> alpha-D-glucose 1-phosphate(2-) in the intracellular. MNXR37313_i, no gene assigned.
- H2O + 3-[(3aS,4S,5R,7aS)-5-hydroxy-7a-methyl-1-oxo-octahydro-1H-inden-4-yl]-3-oxopropanoyl-CoA <=> H(+) + 3-[(3aS,4S,5R,7aS)-5-hydroxy-7a-methyl-1-oxo-octahydro-1H-indene-4-carboxylate + acetyl-CoA(4-) in the intracellular. MNXR22346_i (EC 3.1.2.-), no gene assigned.
- CoA + 3-oxo-5,6-dehydrosuberyl-CoA <=> acetyl-CoA(4-) + 2,3-dehydroadipyl-CoA in the intracellular. MNXR63950_i (EC 2.3.1.16, 2.3.1.n11), encoded by MetaCyc_GH93_11_MONOMER.
- H2O + 2,3-dehydroadipyl-CoA <=> 3-hydroxyadipyl-CoA in the intracellular. MNXR63951_i (EC 4.2.1.17), encoded by MetaCyc_GH93_542_MONOMER or MetaCyc_GH93_1518_MONOMER or MetaCyc_GH93_1525_MONOMER or MetaCyc_GH93_1526_MONOMER or MetaCyc_GH93_2381_MONOMER.
- CoA + 3-oxoadipyl-CoA(5-) <=> acetyl-CoA(4-) + succinyl-CoA in the intracellular. MNXR63213_i (EC 2.3.1.174), encoded by MetaCyc_GH93_11_MONOMER.
- ADP + phosphate + succinyl-CoA <=> CoA + succinate(2-) + ATP in the intracellular. MNXR64187_i (EC 6.2.1.5), encoded by MetaCyc_GH93_1636_MONOMER or MetaCyc_GH93_1637_MONOMER.
- H(+) + succinate(2-) + cystathionine <=> L-cysteine zwitterion + O-succinyl-L-homoserinate(1-) in the intracellular. R02508 (EC 2.5.1.48), encoded by PSM_A0302.
- (5-hydroxyindol-3-yl)acetaldehyde + L-cysteine zwitterion <=> 5-hydroxyindole thiazolidine carboxylate + H2O in the intracellular. MNXR21031_i, no gene assigned.
- H(+) + L-cysteine zwitterion + a sulfur acceptor <=> L-alanine zwitterion + S-sulfanyl-[acceptor] in the intracellular. MNXR62633_i (EC 2.8.1.7), encoded by MetaCyc_GH93_212_MONOMER or MetaCyc_GH93_434_MONOMER.
- CoA + O-succinyl-L-homoserinate(1-) <=> L-homoserine zwitterion + succinyl-CoA in the intracellular. MNXR61980_i (EC 2.3.1.46), encoded by MetaCyc_GH93_888_MONOMER.
- H(+) + N(2)-succinyl-L-ornithinate(1-) + CoA <=> L-ornithinium(1+) + succinyl-CoA in the intracellular. MNXR63343_i (EC 2.3.1.109), encoded by MetaCyc_GH93_221_MONOMER or MetaCyc_GH93_3678_MONOMER.
- H(+) + CoA + N(2)-(3-carboxylatopropionyl)-L-arginine(1-) <=> L-argininium(1+) + succinyl-CoA in the intracellular. MNXR61879_i (EC 2.3.1.109), encoded by MetaCyc_GH93_221_MONOMER or MetaCyc_GH93_3678_MONOMER.
- 3-oxo monocarboxylic acid + succinyl-CoA <=> 3-oxo-fatty acyl-CoA(4-) + succinate(2-) in the intracellular. MNXR61630_i (EC 2.8.3.5), encoded by MetaCyc_GH93_1514_MONOMER or MetaCyc_GH93_1515_MONOMER or MetaCyc_GH93_3095_MONOMER or MetaCyc_GH93_3096_MONOMER.
- succinate(2-) + a menaquinone <=> a menaquinol + fumarate(2-) in the intracellular. MNXR52112_i (EC 1.3.5.4), encoded by MetaCyc_GH93_1641_MONOMER.
- protoporphyrinogen(2-) + 3 a menaquinone <=> 3 a menaquinol + Protoporphyrin in the intracellular. MNXR63934_i (EC 1.3.5.3), no gene assigned.
- a menaquinol + oxaloacetate <=> a menaquinone + (S)-malate in the intracellular. MNXR52452_i (EC 1.1.5.4), no gene assigned.
- acetoacetate + succinyl-CoA <=> succinate(2-) + acetoacetyl-CoA in the intracellular. MNXR64155_i (EC 2.8.3.5), encoded by MetaCyc_GH93_1514_MONOMER or MetaCyc_GH93_1515_MONOMER or MetaCyc_GH93_3095_MONOMER or MetaCyc_GH93_3096_MONOMER.
- acetoacetate + butanoyl-CoA <=> butyrate + acetoacetyl-CoA in the intracellular. MNXR61623_i (EC 2.8.3.9), encoded by MetaCyc_GH93_3095_MONOMER.
- CO(2) + 2 reduced ferredoxin + succinyl-CoA <=> CoA + 2 oxidized ferredoxin + 2-oxoglutarate in the intracellular. MNXR61480_i (EC 1.2.7.3), no gene assigned.
- H2O + (S)-2,3,4,5-tetrahydrodipicolinate(2-) + succinyl-CoA <=> CoA + L-2-succinylamino-6-oxoheptanedioate(3-) in the intracellular. MNXR64196_i (EC 2.3.1.117), encoded by MetaCyc_GH93_204_MONOMER or MetaCyc_GH93_2129_MONOMER.
- ATP + L-argininium(1+) + cyanophycin primer-L-aspartate <=> ADP + cyanophycin macromolecule + phosphate in the intracellular. MNXR62986_i (EC 6.3.2.30), no gene assigned.
- ADP + cyanophycin macromolecule + phosphate <=> [cyanophycin]-L-aspartate + ATP + L-argininium(1+) in the intracellular. MNXR61844_i (EC 6.3.2.30), no gene assigned.
- ATP + L-aspartate(1-) + cyanophycin macromolecule <=> [cyanophycin]-L-aspartate + ADP + phosphate in the intracellular. MNXR61843_i (EC 6.3.2.29), no gene assigned.
- H2O + cyanophycin macromolecule <=> beta-L-aspartyl-L-arginine in the intracellular. MNXR61758_i (EC 3.4.15.6), encoded by MetaCyc_GH93_1189_MONOMER.
- (R)-dihydrolipoamide + acetyl-CoA(4-) <=> CoA + S-acetyldihydrolipoamide in the intracellular. MNXR55828_i (EC 2.3.1.12), encoded by MetaCyc_GH93_2738_MONOMER.
- CoA + a [pyruvate dehydrogenase E2 protein] N6-S-acetyldihydrolipoyl-L-lysine <=> a [pyruvate dehydrogenase E2 protein] N6-dihydrolipoyl-L-lysine + acetyl-CoA(4-) in the intracellular. MNXR24111_i (EC 2.3.1.12), encoded by MetaCyc_GH93_2738_MONOMER.
- H(+) + NADH(2-) + a [pyruvate dehydrogenase E2 protein] N6-lipoyl-L-lysine <=> a [pyruvate dehydrogenase E2 protein] N6-dihydrolipoyl-L-lysine + NAD(+) in the intracellular. MNXR24110_i (EC 1.8.1.4), no gene assigned.
- H(+) + NADH(2-) + a trans hexadecenoyl-[acp] <=> a palmitoyl-[acp] + NAD(+) in the intracellular. MNXR23954_i (EC 1.3.1.9), no gene assigned.
- H(+) + NADPH + a trans hexadecenoyl-[acp] <=> a palmitoyl-[acp] + NADP(+) in the intracellular. MNXR23883_i (EC 1.3.1.39), encoded by MetaCyc_GH93_1453_MONOMER.
- H(+) + trans-Δ2, cis-Δ4-decadienoyl-CoA + NADPH <=> NADP(+) + trans-dec-2-enoyl-CoA in the intracellular. MNXR20300_i (EC 1.3.1.34), encoded by MetaCyc_GH93_1470_MONOMER.
- H(+) + NADP(+) + a trans-3-enoyl-CoA <=> a 2-trans-4-cis-dienoyl-CoA + NADPH in the intracellular. MNXR22954_i (EC 1.3.1.34), encoded by MetaCyc_GH93_1470_MONOMER.
- NADPH + a trans-2,trans-4-dienoyl-CoA <=> NADP(+) + a trans-3-enoyl-CoA in the intracellular. MNXR22202_i (EC 1.3.1.34), encoded by MetaCyc_GH93_1470_MONOMER.
- H(+) + NADPH + a trans-2,trans-4-dienoyl-CoA <=> a trans-2-enoyl-CoA + NADP(+) in the intracellular. MNXR22990_i (EC 1.3.1.34), encoded by MetaCyc_GH93_1470_MONOMER.
- a cis-3-enoyl-CoA <=> a trans-2-enoyl-CoA in the intracellular. MNXR20332_i (EC 5.3.3.8), encoded by MetaCyc_GH93_12_MONOMER.
- H(+) + NADPH + a trans-Δ2-decenoyl-[acp] <=> NADP(+) + a decanoyl-[acp] in the intracellular. MNXR23872_i (EC 1.3.1.39), encoded by MetaCyc_GH93_1453_MONOMER.
- H(+) + NADH(2-) + a trans-Δ2-decenoyl-[acp] <=> a decanoyl-[acp] + NAD(+) in the intracellular. MNXR23951_i (EC 1.3.1.9), no gene assigned.
- CO(2) + a 3-oxo-dodecanoyl-[acp] + holo-[acyl-carrier protein] <=> a decanoyl-[acp] + a malonyl-[acp] in the intracellular. MNXR37883_i (EC 2.3.1.41), encoded by MetaCyc_GH93_1439_MONOMER.
- H(+) + a decanoyl-[acp] + malonyl-CoA <=> CoA + CO(2) + a 3-oxo-dodecanoyl-[acp] in the intracellular. MNXR63795_i (EC 2.3.1.41), encoded by MetaCyc_GH93_1439_MONOMER or MetaCyc_GH93_1453_MONOMER or MetaCyc_GH93_2175_MONOMER.
- H(+) + a 2(R)-hydroperoxy fatty acid <=> CO(2) + H2O + fatty aldehyde in the intracellular. MNXR63219_i, no gene assigned.
- H2O + fatty aldehyde + NAD(+) <=> 2 H(+) + NADH(2-) + a straight chain 2,3,4-saturated fatty acid in the intracellular. MNXR64148_i (EC 1.2.1.-), no gene assigned.
- diphosphate(3-) + AMP + a straight chain 2,3,4-saturated fatty acyl CoA <=> CoA + ATP + a straight chain 2,3,4-saturated fatty acid in the intracellular. MNXR64149_i (EC 6.2.1.-), encoded by MetaCyc_GH93_3250_MONOMER.
- H(+) + NADH(2-) + a trans dodec-2-enoyl-[acp] <=> a dodecanoyl-[acp] + NAD(+) in the intracellular. MNXR23952_i (EC 1.3.1.9), no gene assigned.
- H(+) + NADPH + a trans dodec-2-enoyl-[acp] <=> NADP(+) + a dodecanoyl-[acp] in the intracellular. MNXR23876_i (EC 1.3.1.39), encoded by MetaCyc_GH93_1453_MONOMER.
- CO(2) + a 3-oxo-myristoyl-[acp] + holo-[acyl-carrier protein] <=> a dodecanoyl-[acp] + a malonyl-[acp] in the intracellular. MNXR37884_i (EC 2.3.1.41), no gene assigned.
- CO(2) + a 3-oxo-octanoyl-[acp] + holo-[acyl-carrier protein] <=> a malonyl-[acp] + a hexanoyl-[acp] in the intracellular. MNXR37881_i (EC 2.3.1.41), no gene assigned.
- CoA + CO(2) + a 3-oxo-behenoyl-[acp] <=> icosanoyl-CoA(4-) + a malonyl-[acp] in the intracellular. MNXR24531_i (EC 2.3.1.41), encoded by MetaCyc_GH93_1439_MONOMER or MetaCyc_GH93_2175_MONOMER.
- CO(2) + an acetoacetyl-[acp] + holo-[acyl-carrier protein] <=> acetyl-[acyl-carrier protein] + a malonyl-[acp] in the intracellular. MNXR47463_i (EC 2.3.1.41), encoded by MetaCyc_GH93_1439_MONOMER or MetaCyc_GH93_1453_MONOMER.
- a cis-delta19-C38:1-[acp] + a malonyl-[acp] <=> a cis-delta21-3-oxo-C40:1-[acp] + CO(2) + holo-[acyl-carrier protein] in the intracellular. MNXR64018_i (EC 2.3.1.41), encoded by MetaCyc_GH93_1439_MONOMER.
- CO(2) + a 3-oxo-hexanoyl-[acp] + holo-[acyl-carrier protein] <=> a butyryl-[acp] + a malonyl-[acp] in the intracellular. MNXR37880_i (EC 2.3.1.41), encoded by MetaCyc_GH93_1439_MONOMER.
- H(+) + NADPH + a crotonyl-[acp] <=> NADP(+) + a butyryl-[acp] in the intracellular. MNXR23862_i (EC 1.3.1.39), encoded by MetaCyc_GH93_1453_MONOMER.
- H(+) + NADH(2-) + a crotonyl-[acp] <=> a butyryl-[acp] + NAD(+) in the intracellular. MNXR23948_i (EC 1.3.1.9), no gene assigned.
- H(+) + a butyryl-[acp] + malonyl-CoA <=> CoA + CO(2) + a 3-oxo-hexanoyl-[acp] in the intracellular. MNXR63792_i (EC 2.3.1.41), encoded by MetaCyc_GH93_1439_MONOMER or MetaCyc_GH93_1453_MONOMER or MetaCyc_GH93_2175_MONOMER.
- glycine + a [glycine-cleavage complex H protein] N6-lipoyl-L-lysine <=> a [glycine-cleavage complex H protein] N6-aminomethyldihydrolipoyl-L-lysine + CO(2) in the intracellular. MNXR20389_i (EC 1.4.4.2), encoded by MetaCyc_GH93_550_MONOMER.
- a [glycine-cleavage complex H protein] N6-aminomethyldihydrolipoyl-L-lysine + (6S)-5,6,7,8-tetrahydrofolate <=> a [glycine-cleavage complex H protein] N6-dihydrolipoyl-L-lysine + NH4(+) + (6R)-5,10-methylenetetrahydrofolate in the intracellular. MNXR20390_i (EC 2.1.2.10), encoded by MetaCyc_GH93_548_MONOMER.
- H(+) + NADH(2-) + a [glycine-cleavage complex H protein] N6-lipoyl-L-lysine <=> a [glycine-cleavage complex H protein] N6-dihydrolipoyl-L-lysine + NAD(+) in the intracellular. MNXR23378_i (EC 1.8.1.4), no gene assigned.
- H(+) + NADH(2-) + a trans hex-2-enoyl-[acp] <=> a hexanoyl-[acp] + NAD(+) in the intracellular. MNXR23949_i (EC 1.3.1.9), no gene assigned.
- H(+) + NADPH + a trans hex-2-enoyl-[acp] <=> NADP(+) + a hexanoyl-[acp] in the intracellular. MNXR23866_i (EC 1.3.1.39), no gene assigned.
- H(+) + a hexanoyl-[acp] + malonyl-CoA <=> CoA + CO(2) + a 3-oxo-octanoyl-[acp] in the intracellular. MNXR63793_i (EC 2.3.1.41), encoded by MetaCyc_GH93_1439_MONOMER or MetaCyc_GH93_1453_MONOMER or MetaCyc_GH93_2175_MONOMER.
- 2 H(+) + L-2-amino-3-oxobutanoate <=> ammonioacetone + CO(2) in the intracellular. R03758 (EC 1.1.1.103), no gene assigned.
- H(+) + pyruvate <=> CO(2) + acetaldehyde in the intracellular. pyruvate carboxy-lyase (acetaldehyde-forming) (EC 4.1.1.1, 4.1.1.7, 4.1.1.72, 4.1.1.74, 4.1.1.82), encoded by MetaCyc_GH93_3201_MONOMER.
- 4-fluoro-L-threonine zwitterion + acetaldehyde <=> L-threonine zwitterion + fluoroacetaldehyde in the intracellular. fluoroacetaldehyde:L-threonine aldehydetransferase (EC 2.2.1.8), no gene assigned.
- 2 H2O + acetaldehyde <=> hydrogen peroxide + ethanol in the intracellular. MNXR1047_i (EC 1.11.1.6), encoded by MetaCyc_GH93_566_MONOMER or MetaCyc_GH93_2533_MONOMER or MetaCyc_GH93_3742_MONOMER.
- ethanol + phosphate <=> ethyl phosphate(2-) + H2O in the intracellular. MNXR23435_i (EC 3.1.3.1), encoded by MetaCyc_GH93_1227_MONOMER or MetaCyc_GH93_3134_MONOMER or MetaCyc_GH93_3135_MONOMER or MetaCyc_GH93_3757_MONOMER.
- H2O + cobalt-precorrin-5A <=> H(+) + cobalt-precorrin-5B + acetaldehyde in the intracellular. MNXR9226_i (EC 3.7.1.12), no gene assigned.
- 2 H(+) + S-adenosyl-L-homocysteine + cobalt-precorrin-6A <=> S-adenosyl-L-methionine + cobalt-precorrin-5B in the intracellular. MNXR9218_i (EC 2.1.1.195), no gene assigned.
- S-adenosyl-L-methionine + peptidyl-glutamate <=> a protein-L-glutamate--O5-methyl-ester + S-adenosyl-L-homocysteine in the intracellular. MNXR61903_i (EC 2.1.1.80), encoded by MetaCyc_GH93_2324_MONOMER or MetaCyc_GH93_2997_MONOMER.
- methanol + peptidyl-glutamate <=> a protein-L-glutamate--O5-methyl-ester + H2O in the intracellular. MNXR62022_i (EC 3.1.1.61), encoded by MetaCyc_GH93_2264_MONOMER or MetaCyc_GH93_2995_MONOMER.
- H(+) + 2-O-methylguanosine2251 in 23S rRNA + S-adenosyl-L-homocysteine <=> guanosine2251 in 23S rRNA + S-adenosyl-L-methionine in the intracellular. MNXR62408_i (EC 2.1.1.185), encoded by MetaCyc_GH93_544_MONOMER.
- H(+) + S-adenosyl-L-homocysteine + a tRNA containing 5-methyluridine54 <=> S-adenosyl-L-methionine + a tRNA uridine54 in the intracellular. MNXR64212_i (EC 2.1.1.35), encoded by MetaCyc_GH93_759_MONOMER.
- S-adenosyl-L-homocysteine + a methylated methyl acceptor <=> S-adenosyl-L-methionine + a demethylated methyl acceptor in the intracellular. MNXR49698_i (EC 2.1.1.-), no gene assigned.
- S-adenosyl-L-homocysteine + N7-methylguanine46 in tRNA <=> guanine46 in tRNA + S-adenosyl-L-methionine in the intracellular. MNXR24845_i (EC 2.1.1.33), encoded by MetaCyc_GH93_1032_MONOMER or MetaCyc_GH93_608_MONOMER.
- H(+) + a 2'-O-methylguanosine18 in tRNA + S-adenosyl-L-homocysteine <=> S-adenosyl-L-methionine + a guanosine18 in tRNA in the intracellular. MNXR56999_i (EC 2.1.1.34), encoded by MetaCyc_GH93_2905_MONOMER.
- 2 H(+) + 2-iminoacetate + 5'-deoxyadenosine + L-methionine zwitterion + 4-methylphenol + an oxidized electron acceptor <=> S-adenosyl-L-methionine + AH2 + L-tyrosine zwitterion in the intracellular. MNXR57578_i (EC 4.1.99.19), no gene assigned.
- precorrin-7: C44H52N4O14 + S-adenosyl-L-methionine <=> precorrin-8X(7-) + S-adenosyl-L-homocysteine + 2 H(+) in the intracellular. RXN-13826, no gene assigned.
- precorrin-6B + S-adenosyl-L-methionine <=> precorrin-7: C44H52N4O14 + S-adenosyl-L-homocysteine + CO(2) + 3 H(+) in the intracellular. RXN-13824, no gene assigned.
- H(+) + S-adenosyl-L-homocysteine + acetate + precorrin-6A <=> precorrin-5(8-) + S-adenosyl-L-methionine + H2O in the intracellular. MNXR32316_i (EC 2.1.1.152), no gene assigned.
- 2 H(+) + precorrin-4(8-) + S-adenosyl-L-homocysteine <=> S-adenosyl-L-methionine + precorrin-3B in the intracellular. MNXR36765_i (EC 2.1.1.131), no gene assigned.
- H2O + NAD(+) + precorrin-3B <=> H(+) + NADH(2-) + precorrin-3A(7-) + dioxygen in the intracellular. MNXR37261_i (EC 1.14.13.83), no gene assigned.
- H(+) + NADH(2-) + a trans-octadec-2-enoyl-[acp] <=> a stearoyl-[acp] + NAD(+) in the intracellular. MNXR23934_i (EC 1.3.1.9), no gene assigned.
- a stearoyl-[acp] + NADP(+) <=> a trans-octadec-2-enoyl-[acp] + NADPH + H(+) in the intracellular. RXN3O-5293, encoded by MetaCyc_GH93_1453_MONOMER.
- H(+) + NADH(2-) + lipoamide <=> (R)-dihydrolipoamide + NAD(+) in the intracellular. Dihydrolipoamide:NAD+ oxidoreductase (EC 1.8.1.4), encoded by MetaCyc_GH93_2333_MONOMER or MetaCyc_GH93_2737_MONOMER.
- H(+) + NADH(2-) + a [lipoyl-carrier protein] N6-lipoyl-L-lysine <=> a [lipoyl-carrier protein] N6-dihydrolipoyl-L-lysine + NAD(+) in the intracellular. MNXR61473_i (EC 1.8.1.4), encoded by MetaCyc_GH93_2333_MONOMER or MetaCyc_GH93_2737_MONOMER.
- 2 H(+) + NADH(2-) + urate <=> 9H-xanthine + H2O + NAD(+) in the intracellular. MNXR26379_i (EC 1.17.1.4), no gene assigned.
- H(+) + NADH(2-) + a [2-oxoglutarate dehydrogenase E2 protein] N6-lipoyl-L-lysine <=> a [2-oxoglutarate dehydrogenase E2 protein] N6-dihydrolipoyl-L-lysine + NAD(+) in the intracellular. MNXR22917_i (EC 1.8.1.4), no gene assigned.
- NADH(2-) + 3-ammonio-2-oxopropyl phosphate(1-) + CO(2) <=> 4-(phosphonooxy)-L-threonine + NAD(+) in the intracellular. 4-(phosphonooxy)threonine:NAD oxidoreductase (EC 1.1.1.262), encoded by MetaCyc_GH93_2704_MONOMER.
- 5,6,7,8-tetrahydrobiopterin + NAD(+) <=> H(+) + NADH(2-) + 7,8-dihydrobiopterin in the intracellular. MNXR37719_i (EC 1.5.1.-), no gene assigned.
- 4a-hydroxytetrahydrobiopterin <=> H2O + 7,8-dihydrobiopterin in the intracellular. MNXR37718_i (EC 4.2.1.96), encoded by MetaCyc_GH93_2132_MONOMER.